Purine biosynthesis in Picosynechococcus sp. PCC 7002

Genome GCF_000019485.1 (Cyanobacteriota); 18 of 20 orthologous groups present.

- PurF, Glutamine phosphoribosylpyrophosphate amidotransferase (COG0034; EC 2.4.2.14): SYNPCC7002_RS02735 (WP_012306181.1, 489 aa)
  5-phospho-beta-D-ribosylamine + L-glutamate + diphosphate = 5-phospho-alpha-D-ribose 1-diphosphate + L-glutamine + H2O
- PurD, Phosphoribosylamine-glycine ligase (COG0151; EC 6.3.4.13): SYNPCC7002_RS07035 (WP_012307020.1, 424 aa)
  5-phospho-beta-D-ribosylamine + glycine + ATP = N(1)-(5-phospho-beta-D-ribosyl)glycinamide + ADP + phosphate + H(+)
- PurN, Folate-dependent phosphoribosylglycinamide formyltransferase (COG0299; EC 2.1.2.2): SYNPCC7002_RS00040 (WP_012305649.1, 214 aa)
  N(1)-(5-phospho-beta-D-ribosyl)glycinamide + (6R)-10-formyltetrahydrofolate = N(2)-formyl-N(1)-(5-phospho-beta-D-ribosyl)glycinamide + (6S)-5,6,7,8-tetrahydrofolate + H(+)
- PurT, Formate-dependent phosphoribosylglycinamide formyltransferase (COG0027; EC 2.1.2.-): SYNPCC7002_RS10130 (WP_012307639.1, 395 aa)
- PurU, Formyltetrahydrofolate hydrolase (COG0788; EC 3.5.1.10): SYNPCC7002_RS05020 (WP_012306633.1, 282 aa)
  (6R)-10-formyltetrahydrofolate + H2O = (6S)-5,6,7,8-tetrahydrofolate + formate + H(+)
- PurL1, Phosphoribosylformylglycinamidine (FGAM) synthase, synthetase domain (COG0046; EC 6.3.5.3): SYNPCC7002_RS08350 (WP_012307279.1, 763 aa)
  N(2)-formyl-N(1)-(5-phospho-beta-D-ribosyl)glycinamide + L-glutamine + ATP + H2O = 2-formamido-N(1)-(5-O-phospho-beta-D-ribosyl)acetamidine + L-glutamate + ADP + phosphate + H(+)
- PurL2, Phosphoribosylformylglycinamidine (FGAM) synthase, glutamine amidotransferase domain (COG0047; EC 6.3.5.3): SYNPCC7002_RS07745 (WP_012307159.1, 230 aa)
  N(2)-formyl-N(1)-(5-phospho-beta-D-ribosyl)glycinamide + L-glutamine + ATP + H2O = 2-formamido-N(1)-(5-O-phospho-beta-D-ribosyl)acetamidine + L-glutamate + ADP + phosphate + H(+)
- PurS, Phosphoribosylformylglycinamidine (FGAM) synthase, PurS subunit (COG1828; EC 6.3.5.3): SYNPCC7002_RS07750 (WP_012307160.1, 84 aa)
  N(2)-formyl-N(1)-(5-phospho-beta-D-ribosyl)glycinamide + L-glutamine + ATP + H2O = 2-formamido-N(1)-(5-O-phospho-beta-D-ribosyl)acetamidine + L-glutamate + ADP + phosphate + H(+)
- PurM, Phosphoribosylaminoimidazole (AIR) synthetase (COG0150; EC 6.3.3.1): SYNPCC7002_RS01700 (WP_012305979.1, 341 aa)
  2-formamido-N(1)-(5-O-phospho-beta-D-ribosyl)acetamidine + ATP = 5-amino-1-(5-phospho-beta-D-ribosyl)imidazole + ADP + phosphate + H(+)
- PurK, Phosphoribosylaminoimidazole carboxylase (NCAIR synthetase) (COG0026; EC 6.3.4.18): SYNPCC7002_RS03020 (WP_012306237.1, 380 aa)
  5-amino-1-(5-phospho-beta-D-ribosyl)imidazole + hydrogencarbonate + ATP = 5-carboxyamino-1-(5-phospho-D-ribosyl)imidazole + ADP + phosphate + 2 H(+)
- PurE, Phosphoribosylcarboxyaminoimidazole (NCAIR) mutase (COG0041; EC 5.4.99.18): SYNPCC7002_RS13960 (WP_012308413.1, 174 aa)
  5-carboxyamino-1-(5-phospho-D-ribosyl)imidazole + H(+) = 5-amino-1-(5-phospho-D-ribosyl)imidazole-4-carboxylate
- PurC, Phosphoribosylaminoimidazole-succinocarboxamide (SAICAR) synthase (COG0152; EC 6.3.2.6): SYNPCC7002_RS01565 (WP_012305951.1, 250 aa)
  5-amino-1-(5-phospho-D-ribosyl)imidazole-4-carboxylate + L-aspartate + ATP = (2S)-2-[5-amino-1-(5-phospho-beta-D-ribosyl)imidazole-4-carboxamido]succinate + ADP + phosphate + 2 H(+)
- PurB, Adenylosuccinate lyase (COG0015; EC 4.3.2.2): SYNPCC7002_RS13150 (WP_012308248.1, 431 aa)
  (1) N(6)-(1,2-dicarboxyethyl)-AMP = fumarate + AMP. (2) (2S)-2-[5-amino-1-(5-phospho-beta-D-ribosyl)imidazole-4-carboxamido]succinate = 5-amino-1-(5-phospho-beta-D-ribosyl)imidazole-4-carboxamide + fumarate
- PurH, Phosphoribosylaminoimidazolecarboxamide formyltransferase (AICAR transformylase) (COG0138; EC 2.1.2.3): SYNPCC7002_RS08475 (WP_012307303.1, 516 aa)
  (6R)-10-formyltetrahydrofolate + 5-amino-1-(5-phospho-beta-D-ribosyl)imidazole-4-carboxamide = 5-formamido-1-(5-phospho-D-ribosyl)imidazole-4-carboxamide + (6S)-5,6,7,8-tetrahydrofolate
- PurA, Adenylosuccinate synthase (COG0104; EC 6.3.4.4): SYNPCC7002_RS04405 (WP_012306510.1, 443 aa)
  IMP + L-aspartate + GTP = N(6)-(1,2-dicarboxyethyl)-AMP + GDP + phosphate + 2 H(+)
- GuaB, IMP dehydrogenase/GMP reductase (COG0516; EC 1.1.1.205): SYNPCC7002_RS01315 (WP_012305900.1, 387 aa)
  IMP + NAD(+) + H2O = XMP + NADH + H(+)
- GuaA1, GMP synthase, glutamine amidotransferase domain (COG0518; EC 6.3.5.2): SYNPCC7002_RS06810 (WP_012306981.1, 540 aa)
  XMP + L-glutamine + ATP + H2O = GMP + L-glutamate + AMP + diphosphate + 2 H(+)
- GuaA2, GMP synthase, PP-ATPase domain/subunit (COG0519; EC 6.3.5.2): SYNPCC7002_RS06810 (WP_012306981.1, 540 aa)
  XMP + L-glutamine + ATP + H2O = GMP + L-glutamate + AMP + diphosphate + 2 H(+)
Not found in this genome: PurP (COG1759), PurO (COG3363)
